EMBL GEMs Chlorobium luteolum DSM 273: Glycolysis / Gluconeogenesis
Organism: Chlorobium luteolum DSM 273
18 reactions and 20 genes.
The model file names no subsystems; reactions are grouped by the subsystem or pathway that their identifiers have in BiGG, VMH, KEGG or MetaCyc, so a group may be only a fragment of its pathway.

1. Alcohol dehydrogenase (ethanol, NADP) (ALCD2y), EC 1.1.1.1, 1.1.1.184, 1.1.1.2
   Ethanol + NADP+ ⇌ Acetaldehyde + H+ + NADPH  (cytosol)
   Genes: WP_011357682.1

2. Enolase (ENO), EC 4.2.1.11
   D-Glycerate 2-phosphate ⇌ H2O + Phosphoenolpyruvate  (cytosol)
   Genes: WP_011358684.1

3. Pyruvate kinase (PYK), EC 2.7.1.40
   ADP + H+ + Phosphoenolpyruvate → ATP + Pyruvate  (cytosol)
   Genes: WP_011356895.1

4. Pyruvate-ferredoxin oxidoreductase (POR_syn), EC 1.2.7.1, 1.2.7.11
   CoA + Pyruvate + 2 Oxidized ferredoxin → Acetyl-CoA + CO2 + H+ + 2 Reduced ferredoxin  (cytosol)
   Genes: WP_011358343.1

5. Glycine-cleavage complex (GCCc), EC 1.8.1.4
   NAD+ + Dihydrolipolprotein → H+ + NADH + Lipoylprotein  (cytosol)

6. Hexokinase (D-glucose:ATP) (HEX1), EC 2.7.1.2
   ATP + D-Glucose → ADP + D-Glucose 6-phosphate + H+  (cytosol)
   Genes: WP_011356988.1

7. Glucose-6-phosphate isomerase (PGI), EC 5.3.1.9
   D-Glucose 6-phosphate ⇌ D-Fructose 6-phosphate  (cytosol)
   Genes: WP_041464108.1

8. Phosphofructokinase (PFK), EC 2.7.1.11
   ATP + D-Fructose 6-phosphate → ADP + D-Fructose 1,6-bisphosphate + H+  (cytosol)
   Genes: WP_011358326.1 or WP_011358734.1

9. Fructose-bisphosphate aldolase (FBA), EC 4.1.2.13
   D-Fructose 1,6-bisphosphate ⇌ Dihydroxyacetone phosphate + Glyceraldehyde 3-phosphate  (cytosol)
   Genes: WP_011357174.1 or WP_011357757.1

10. Triose-phosphate isomerase (TPI), EC 5.3.1.1
   Dihydroxyacetone phosphate ⇌ Glyceraldehyde 3-phosphate  (cytosol)
   Genes: WP_011358195.1 or WP_011358835.1

11. Glyceraldehyde-3-phosphate dehydrogenase (GAPD), EC 1.2.1.59
   Glyceraldehyde 3-phosphate + NAD+ + Phosphate ⇌ 3-Phospho-D-glyceroyl phosphate + H+ + NADH  (cytosol)
   Genes: WP_011358216.1

12. Phosphoglycerate kinase (PGK), EC 2.7.2.3
   3-Phospho-D-glycerate + ATP ⇌ 3-Phospho-D-glyceroyl phosphate + ADP  (cytosol)
   Genes: WP_011358835.1

13. Fructose-bisphosphatase (FBP), EC 3.1.3.11
   D-Fructose 1,6-bisphosphate + H2O → D-Fructose 6-phosphate + Phosphate  (cytosol)
   Genes: WP_011357224.1 or WP_011358161.1

14. PEPCK re (PEPCK_re), EC 4.1.1.32
   GTP + Oxaloacetate → CO2 + GDP + Phosphoenolpyruvate  (cytosol)
   Genes: WP_011356791.1

15. Phosphoglycerate mutase (PGM), EC 5.4.2.12
   D-Glycerate 2-phosphate ⇌ 3-Phospho-D-glycerate  (cytosol)
   Genes: WP_011357264.1

16. Glycogen phosphorylase (GLCP)
   Glycogen + Phosphate → D-Glucose 1-phosphate  (cytosol)
   Genes: WP_011358321.1

17. Glucose-1-phosphate adenylyltransferase (GLGC), EC 2.7.7.27
   ATP + D-Glucose 1-phosphate + H+ → ADPglucose + Diphosphate  (cytosol)

18. Glycogen synthase (ADPGlc) (GLCS1), EC 2.4.1.21
   ADPglucose → ADP + Glycogen + H+  (cytosol)
   Genes: WP_011356983.1 or WP_011357311.1

Genes: WP_011357682.1, WP_011358684.1, WP_011357174.1, WP_011357757.1, WP_011357224.1, WP_011358161.1, WP_011358216.1, WP_011358321.1, WP_011356983.1, WP_011357311.1, WP_011356988.1, WP_011356791.1, WP_011358326.1, WP_011358734.1, WP_041464108.1, WP_011358835.1, WP_011357264.1, WP_011358343.1, WP_011356895.1, WP_011358195.1